A KEGG organism pathway
Organism: Methylomarinovum caldicuralii (Prokaryotes > Bacteria > other Gammaproteobacteria > Methylomarinovum)
Genes are placed on KEGG's reference pathway by orthology. The organism may not use every step.

[Reaction sequence 1]
Step 1: D-Glucose 1-phosphate => dTDP-glucose. dTTP + D-Glucose 1-phosphate <=> Diphosphate + dTDP-glucose (R02328, EC 2.7.7.24). Catalysed by glucose-1-phosphate thymidylyltransferase: MIT9_P0902.
Step 2: dTDP-glucose => dTDP-4-oxo-6-deoxy-D-glucose. dTDP-glucose <=> dTDP-4-oxo-6-deoxy-D-glucose + H2O (R06513, EC 4.2.1.46). Catalysed by dTDP-glucose 4,6-dehydratase: MIT9_P0903.
Step 3: dTDP-4-oxo-6-deoxy-D-glucose <=> dTDP-4-dehydro-beta-L-rhamnose (R06514, EC 5.1.3.13). Catalysed by dTDP-4-dehydrorhamnose 3,5-epimerase: MIT9_P0899.
Step 4: dTDP-4-dehydro-beta-L-rhamnose => dTDP-L-rhamnose. dTDP-L-rhamnose + NADP+ <=> dTDP-4-dehydro-beta-L-rhamnose + NADPH + H+ (R02777, EC 1.1.1.133). Catalysed by dTDP-4-dehydrorhamnose reductase: MIT9_P0898.

This pathway is Polyketide sugar unit biosynthesis - Methylomarinovum caldicuralii.
KEGG pathway mcau00523
Class: Metabolism > Metabolism of terpenoids and polyketides

[Modules complete in this genome]
- dTDP-L-Rha biosynthesis, Glc-1P => dTDP-L-Rha (M00793)
